CDP-diacylglycerol biosynthesis in Micromonospora yangpuensis

Class: Phospholipid metabolism. Proteins placed by automatic annotation (unreviewed entries).

Sub-pathway: CDP-diacylglycerol from sn-glycerol 3-phosphate
Step 3 of 3: phosphatidate cytidylyltransferase (EC 2.7.7.41). Genes: GA0070617_1796 (A0A1C6UBU9)
  a 1,2-diacyl-sn-glycero-3-phosphate + CTP + H(+) = a CDP-1,2-diacyl-sn-glycerol + diphosphate [RHEA:16229]
